β-alanine betaine biosynthesis

Organism: Oryza sativa japonica Nipponbare
Source: RiceCyc 3.0 (computationally predicted pathway/genome database)

Identifier: PWY-4021
Pathway class: Betaine Biosynthesis; Amino Acids Degradation
Expected taxonomic range: Plumbaginaceae
Evidence: computational

Steps:
1. β-alanine + S-adenosyl-L-methionine => N-methyl-β-alanine + S-adenosyl-L-homocysteine (EC 2.1.1.49; RXN-6461)
   enzyme: N-methyltransferase, encoded by LOC_Os12g01800.1 (LOC_OS12G01800.1), LOC_Os11g01810.1 (LOC_OS11G01810.1), LOC_Os10g32540.1 (LOC_OS10G32540.1), LOC_Os09g29740.1 (LOC_OS09G29740.1), LOC_Os09g29710.1 (LOC_OS09G29710.1), LOC_Os09g29690.1 (LOC_OS09G29690.1), LOC_Os07g49300.1 (LOC_OS07G49300.1), LOC_Os07g42280.1 (LOC_OS07G42280.1), LOC_Os06g38550.1 (LOC_OS06G38550.1), LOC_Os06g06730.1 (LOC_OS06G06730.1), LOC_Os06g06560.1 (LOC_OS06G06560.1), LOC_Os04g21720.1 (LOC_OS04G21720.1), LOC_Os03g58060.1 (LOC_OS03G58060.1), LOC_Os03g53890.1 (LOC_OS03G53890.1), LOC_Os03g29350.1 (LOC_OS03G29350.1), LOC_Os03g20720.1 (LOC_OS03G20720.1), LOC_Os03g12940.1 (LOC_OS03G12940.1), LOC_Os03g02010.1 (LOC_OS03G02010.1), LOC_Os02g37090.1 (LOC_OS02G37090.1), LOC_Os02g35060.1 (LOC_OS02G35060.1)
2. N-methyl-β-alanine + S-adenosyl-L-methionine => N,N-dimethyl-β-alanine + S-adenosyl-L-homocysteine (EC 2.1.1.-; RXN-6462)
   enzyme: N-methyltransferase, encoded by LOC_Os12g01800.1 (LOC_OS12G01800.1), LOC_Os11g01810.1 (LOC_OS11G01810.1), LOC_Os10g32540.1 (LOC_OS10G32540.1), LOC_Os09g29740.1 (LOC_OS09G29740.1), LOC_Os09g29710.1 (LOC_OS09G29710.1), LOC_Os09g29690.1 (LOC_OS09G29690.1), LOC_Os07g49300.1 (LOC_OS07G49300.1), LOC_Os07g42280.1 (LOC_OS07G42280.1), LOC_Os06g38550.1 (LOC_OS06G38550.1), LOC_Os06g06730.1 (LOC_OS06G06730.1), LOC_Os06g06560.1 (LOC_OS06G06560.1), LOC_Os04g21720.1 (LOC_OS04G21720.1), LOC_Os03g58060.1 (LOC_OS03G58060.1), LOC_Os03g53890.1 (LOC_OS03G53890.1), LOC_Os03g29350.1 (LOC_OS03G29350.1), LOC_Os03g20720.1 (LOC_OS03G20720.1), LOC_Os03g12940.1 (LOC_OS03G12940.1), LOC_Os03g02010.1 (LOC_OS03G02010.1), LOC_Os02g37090.1 (LOC_OS02G37090.1), LOC_Os02g35060.1 (LOC_OS02G35060.1)
3. N,N-dimethyl-β-alanine + S-adenosyl-L-methionine => β-alanine betaine + S-adenosyl-L-homocysteine (EC 2.1.1.-; RXN-6464)
   enzyme: N-methyltransferase, encoded by LOC_Os12g01800.1 (LOC_OS12G01800.1), LOC_Os11g01810.1 (LOC_OS11G01810.1), LOC_Os10g32540.1 (LOC_OS10G32540.1), LOC_Os09g29740.1 (LOC_OS09G29740.1), LOC_Os09g29710.1 (LOC_OS09G29710.1), LOC_Os09g29690.1 (LOC_OS09G29690.1), LOC_Os07g49300.1 (LOC_OS07G49300.1), LOC_Os07g42280.1 (LOC_OS07G42280.1), LOC_Os06g38550.1 (LOC_OS06G38550.1), LOC_Os06g06730.1 (LOC_OS06G06730.1), LOC_Os06g06560.1 (LOC_OS06G06560.1), LOC_Os04g21720.1 (LOC_OS04G21720.1), LOC_Os03g58060.1 (LOC_OS03G58060.1), LOC_Os03g53890.1 (LOC_OS03G53890.1), LOC_Os03g29350.1 (LOC_OS03G29350.1), LOC_Os03g20720.1 (LOC_OS03G20720.1), LOC_Os03g12940.1 (LOC_OS03G12940.1), LOC_Os03g02010.1 (LOC_OS03G02010.1), LOC_Os02g37090.1 (LOC_OS02G37090.1), LOC_Os02g35060.1 (LOC_OS02G35060.1)

Genes (20): LOC_Os12g01800.1, LOC_Os11g01810.1, LOC_Os10g32540.1, LOC_Os09g29740.1, LOC_Os09g29710.1, LOC_Os09g29690.1, LOC_Os07g49300.1, LOC_Os07g42280.1, LOC_Os06g38550.1, LOC_Os06g06730.1, LOC_Os06g06560.1, LOC_Os04g21720.1, LOC_Os03g58060.1, LOC_Os03g53890.1, LOC_Os03g29350.1, LOC_Os03g20720.1, LOC_Os03g12940.1, LOC_Os03g02010.1, LOC_Os02g37090.1, LOC_Os02g35060.1
